Organism: Zea mays. PlantSEED functional roles with their genes and reactions; genes were assigned by protein similarity to curated Arabidopsis enzymes.

Isopentenyl-diphosphate delta-isomerase (EC 5.3.3.2)
  genes: LOC100502421 (GRMZM2G145029_P01), LOC541901 (GRMZM2G108285_P01), LOC103630362 (GRMZM2G133082_P01)
  Isopentenyldiphosphate <=> DMAPP
Geranyl-diphosphate synthase (EC 2.5.1.1)
  genes: LOC100192004 (GRMZM2G147721_P01), LOC100273420 (GRMZM2G098569_P01), LOC541903 (GRMZM2G168681_P01), LOC103626280 (GRMZM2G483889_P01), LOC100279314 (GRMZM2G014508_P03)
  Isopentenyldiphosphate + DMAPP => PPi + Geranyldiphosphate
Farnesyl-diphosphate synthase (EC 2.5.1.10)
  genes: LOC100192004 (GRMZM2G147721_P01), LOC100273420 (GRMZM2G098569_P01), LOC541903 (GRMZM2G168681_P01)
  Isopentenyldiphosphate + Geranyldiphosphate => PPi + Farnesyldiphosphate
Geranylgeranyl pyrophosphate synthetase (EC 2.5.1.29)
  genes: LOC100502524 (GRMZM2G058404_P01), AC194970.5_FGP001, LOC100502545 (GRMZM2G102550_P01), LOC100502542 (GRMZM2G005909_P01), LOC103653897 (GRMZM2G004131_P01)
  Isopentenyldiphosphate + Farnesyldiphosphate => PPi + Geranylgeranyl diphosphate

PlantSEED subsystem: Geranylgeranyldiphosphate biosynthesis.
Class: Cofactors
MetaCyc pathways covered: geranylgeranyl diphosphate biosynthesis; trans, trans-farnesyl diphosphate biosynthesis